DTDP-L-rhamnose biosynthesis in Cetobacterium ceti

Class: Carbohydrate biosynthesis. Proteins placed by automatic annotation (unreviewed entries).

Member: dTDP-4-dehydrorhamnose 3,5-epimerase (EC 5.1.3.13). Genes: SAMN02745174_00958 (A0A1T4LT73), SAMN02745174_00970 (A0A1T4LU83)
  dTDP-4-dehydro-6-deoxy-alpha-D-glucose = dTDP-4-dehydro-beta-L-rhamnose [RHEA:16969]
Other members. Genes: SAMN02745174_01008 (A0A1T4LXB3)
